MapMan bin: Protein biosynthesis > ribosome biogenesis > large ribosomal subunit (LSU) > LSU proteome > component RPL14
Species: Triticum dicoccoides
Database: MapMan bin assignment (PLAZA 5.0)
Identifier: 17.1.2.1.15
Parent bin: Protein biosynthesis > ribosome biogenesis > large ribosomal subunit (LSU) > LSU proteome

Genes assigned to this bin (7):
TRIDC1BG012990, TRIDC2AG055310, TRIDC2BG058060, TRIDC6AG035160, TRIDC6BG025470, TRIDC6BG041820, TRIDC7AG058530
